Protoheme biosynthesis in Peltaster fructicola

Class: Porphyrin-containing compound metabolism. Proteins placed by automatic annotation (unreviewed entries).

Sub-pathway: protoheme from protoporphyrin-IX
Step 1 of 1: protoporphyrin ferrochelatase (EC 4.98.1.1). Genes: AMS68_006345 (A0A6H0Y1U8)
  heme b + 2 H(+) = protoporphyrin IX + Fe(2+) [RHEA:22584]
